A KEGG organism pathway
Organism: Trachypithecus francoisi (Francois's langur) (Eukaryotes > Animals > Mammals > Primates)
Projected from a reference pathway through KEGG orthologs, so not all of it need apply to this organism.

[Interactions and regulation (reference wiring, genes placed by orthology)]
  Acetylcholine activates CHRM3.
  CHRM3 activates GNAQ.
  GNAQ activates PLCB4 group (PLCB4, PLCB1, PLCB2, PLCB3).
  PLCB4 group activates D-myo-Inositol 1,4,5-trisphosphate.
  D-myo-Inositol 1,4,5-trisphosphate activates ITPR1/ITPR2/ITPR3.
  Diacylglycerol activates PLCB4 group and PRKCA/PRKCB/PRKCG.
  PRKCA/PRKCB/PRKCG activates EZR by phosphorylation.
  EZR binds ACTG1 group (ACTG1, ACTB, 117081956 [ACTB_G1], 117083152 [ACTB_G1], 117094375 [ACTB_G1]).
  GAST activates CCKBR.
  CCKBR activates GNAQ.
  Calcium cation activates CALM2 group (CALM2, CALML4, CALM1, CALML3, CALML5, CALM3, CALML6, 117069878 [CALM], 117070827 [CALM], 117079553 [CALM], 117095064 [CALM]).
  CALM2 group activates CAMK2A group (CAMK2A, CAMK2B, CAMK2G, CAMK2D) and MYLK2 group (MYLK2, MYLK, MYLK4, MYLK3).
  SST activates SSTR2.
  SSTR2 activates GNAI1/GNAI3/GNAI2.
  GNAI1/GNAI3/GNAI2 inhibits ADCY1 group (ADCY1, ADCY2, ADCY3, ADCY4, ADCY5, ADCY6, ADCY7, ADCY8, ADCY9).
  ADCY1 group activates 3',5'-Cyclic AMP.
  3',5'-Cyclic AMP activates PRKACA/PRKACB/PRKACG.
  3',5'-Cyclic AMP indirectly activates KCNE2/KCNQ1 and KCNJ1 group (KCNJ1, KCNJ2, KCNJ10, KCNJ16).
  PRKACA/PRKACB/PRKACG activates EZR by phosphorylation.
  Histamine activates HRH2.
  HRH2 activates 117068997 [GNAS]/117069000 [GNAS].
  117068997 [GNAS]/117069000 [GNAS] activates ADCY1 group.

[Genes]
  MYLK2 (117068620): myosin light chain kinase 2, skeletal/cardiac muscle [K00907; EC 2.7.11.18]
  MYLK (117083396): LOW QUALITY PROTEIN: myosin light chain kinase, smooth muscle [K00907; EC 2.7.11.18]
  MYLK4 (117086614): myosin light chain kinase family member 4 [K00907; EC 2.7.11.18]
  MYLK3 (117087736): myosin light chain kinase 3 isoform X1 [K00907; EC 2.7.11.18]
  ATP1A4 (117074222): LOW QUALITY PROTEIN: sodium/potassium-transporting ATPase subunit alpha-4 [K01539; EC 7.2.2.13]
  ATP1A2 (117074224): sodium/potassium-transporting ATPase subunit alpha-2 [K01539; EC 7.2.2.13]
  ATP1A3 (117075599): sodium/potassium-transporting ATPase subunit alpha-3 isoform X1 [K01539; EC 7.2.2.13]
  ATP1A1 (117075655): sodium/potassium-transporting ATPase subunit alpha-1 isoform X1 [K01539; EC 7.2.2.13]
  ATP1B2 (117067759): sodium/potassium-transporting ATPase subunit beta-2 [K01540]
  ATP1B1 (117076014): sodium/potassium-transporting ATPase subunit beta-1 [K01540]
  ATP1B4 (117078104): LOW QUALITY PROTEIN: protein ATP1B4 [K01540]
  ATP1B3 (117084094): sodium/potassium-transporting ATPase subunit beta-3 isoform X1 [K01540]
  ATP4A (117092362): potassium-transporting ATPase alpha chain 1 [K01542; EC 7.2.2.19]
  ATP4B (117063465): potassium-transporting ATPase subunit beta [K01543; EC 7.2.2.19]
  CALM2 (117062348): calmodulin-2 [K02183]
  117069878: calmodulin-1-like [K02183]
  CALML4 (117070455): LOW QUALITY PROTEIN: calmodulin-like protein 4 [K02183]
  117070827: calmodulin-1 [K02183]
  CALM1 (117071553): calmodulin-1 [K02183]
  117079553: calmodulin-1-like [K02183]
  CALML3 (117082197): calmodulin-like protein 3 [K02183]
  CALML5 (117082198): calmodulin-like protein 5 [K02183]
  CALM3 (117091446): calmodulin-3 [K02183]
  CALML6 (117093967): calmodulin-like protein 6 isoform X1 [K02183]
  117095064: calmodulin-1-like [K02183]
  PRKCA (117067396): protein kinase C alpha type isoform X1 [K02677; EC 2.7.11.13]
  CHRM3 (117074572): muscarinic acetylcholine receptor M3 [K04131]
  HRH2 (117065371): histamine H2 receptor isoform X1 [K04150]
  CCKBR (117080855): gastrin/cholecystokinin type B receptor [K04195]
  SSTR2 (117066615): somatostatin receptor 2 [K04218]
  PRKACA (117074523): cAMP-dependent protein kinase catalytic subunit alpha isoform X1 [K04345; EC 2.7.11.11]
  PRKACB (117092158): cAMP-dependent protein kinase catalytic subunit beta isoform X1 [K04345; EC 2.7.11.11]
  PRKACG (117098498): cAMP-dependent protein kinase catalytic subunit gamma [K04345; EC 2.7.11.11]
  CAMK2A (117065600): calcium/calmodulin-dependent protein kinase type II subunit alpha isoform X1 [K04515; EC 2.7.11.17]
  CAMK2B (117073301): calcium/calmodulin-dependent protein kinase type II subunit beta isoform X1 [K04515; EC 2.7.11.17]
  CAMK2G (117081990): calcium/calmodulin-dependent protein kinase type II subunit gamma isoform X1 [K04515; EC 2.7.11.17]
  CAMK2D (117085812): calcium/calmodulin-dependent protein kinase type II subunit delta isoform X1 [K04515; EC 2.7.11.17]
  GNAI1 (117072581): guanine nucleotide-binding protein G(i) subunit alpha-1 [K04630]
  GNAI3 (117075132): guanine nucleotide-binding protein G(i) subunit alpha [K04630]
  GNAI2 (117081788): guanine nucleotide-binding protein G(i) subunit alpha-2 [K04630]
  117068997: neuroendocrine secretory protein 55 [K04632]
  117069000: guanine nucleotide-binding protein G(s) subunit alpha isoform X1 [K04632]
  GNAQ (117098435): guanine nucleotide-binding protein G(q) subunit alpha isoform X1 [K04634]
  KCNE2 (117095733): potassium voltage-gated channel Isk-related subfamily E member 2 [K04896]
  KCNK2 (117075253): potassium channel subfamily K member 2 [K04913]
  KCNK10 (117071573): potassium channel subfamily K member 10 [K04920]
  KCNQ1 (117081495): potassium voltage-gated channel subfamily KQT member 1 isoform X1 [K04926]
  ITPR1 (117083173): inositol 1,4,5-trisphosphate receptor type 1 isoform X1 [K04958]
  ITPR2 (117090367): inositol 1,4,5-trisphosphate receptor type 2 isoform X1 [K04959]
  ITPR3 (117087057): inositol 1,4,5-trisphosphate receptor type 3 [K04960]
  KCNJ1 (117079965): potassium inwardly-rectifying channel subfamily J member 1 [K04995]
  KCNJ2 (117066605): potassium inwardly-rectifying channel subfamily J member 2 [K04996]
  KCNJ10 (117074034): potassium inwardly-rectifying channel subfamily J member 10 [K05003]
  KCNJ16 (117066603): potassium inwardly-rectifying channel subfamily J member 16 [K05009]
  CFTR (117072767): cystic fibrosis transmembrane conductance regulator [K05031; EC 5.6.1.6]
  SST (117084359): somatostatin [K05237]
  ACTG1 (117066827): actin, cytoplasmic 2 [K05692]
  ACTB (117072721): actin, cytoplasmic 1 [K05692]
  117081956: actin, cytoplasmic 1-like [K05692]
  117083152: actin [K05692]
  117094375: LOW QUALITY PROTEIN: actin-like [K05692]
  SLC9A1 (117093042): sodium/hydrogen exchanger 1 isoform X1 [K05742]
  PLCB4 (117068469): 1-phosphatidylinositol 4,5-bisphosphate phosphodiesterase beta-4 isoform X1 [K05858; EC 3.1.4.11]
  PLCB1 (117068471): 1-phosphatidylinositol 4,5-bisphosphate phosphodiesterase beta-1 isoform X1 [K05858; EC 3.1.4.11]
  PLCB2 (117070870): 1-phosphatidylinositol 4,5-bisphosphate phosphodiesterase beta-2 isoform X1 [K05858; EC 3.1.4.11]
  PLCB3 (117080608): 1-phosphatidylinositol 4,5-bisphosphate phosphodiesterase beta-3 [K05858; EC 3.1.4.11]
  EZR (117097223): ezrin isoform X1 [K08007]
  ADCY1 (117073333): adenylate cyclase type 1 isoform X1 [K08041; EC 4.6.1.1]
  ADCY2 (117064735): adenylate cyclase type 2 isoform X1 [K08042; EC 4.6.1.1]
  ADCY3 (117062665): adenylate cyclase type 3 isoform X1 [K08043; EC 4.6.1.1]
  ADCY4 (117069900): adenylate cyclase type 4 isoform X1 [K08044; EC 4.6.1.1]
  ADCY5 (117083400): adenylate cyclase type 5 [K08045; EC 4.6.1.1]
  ADCY6 (117090196): adenylate cyclase type 6 [K08046; EC 4.6.1.1]
  ADCY7 (117087765): adenylate cyclase type 7 isoform X1 [K08047; EC 4.6.1.1]
  ADCY8 (117079299): LOW QUALITY PROTEIN: adenylate cyclase type 8 [K08048; EC 4.6.1.1]
  ADCY9 (117097725): adenylate cyclase type 9 isoform X1 [K08049; EC 4.6.1.1]
  GAST (117066478): gastrin [K13768]
  SLC4A2 (117072834): anion exchange protein 2 isoform X1 [K13855]
  SLC9A4 (117062278): sodium/hydrogen exchanger 4 [K13961]
  SLC26A7 (117079645): anion exchange transporter [K13962]
  CA2 (117079528): carbonic anhydrase 2 isoform X1 [K18245; EC 4.2.1.1]
  PRKCB (117087485): protein kinase C beta type isoform X1 [K19662; EC 2.7.11.13]
  PRKCG (117091710): protein kinase C gamma type isoform X1 [K19663; EC 2.7.11.13]

Name of this pathway: Gastric acid secretion - Trachypithecus francoisi (Francois's langur)
KEGG pathway tfn04971
Class: Organismal Systems > Digestive system
